Selenocysteinyl-tRNA(Sec) biosynthesis in Acetivibrio saccincola

Class: Aminoacyl-tRNA biosynthesis. Proteins placed by automatic annotation (unreviewed entries).

Sub-pathway: L-seryl-tRNA(Sec) from L-serine and tRNA(Sec)
Step 1 of 1: serine--tRNA ligase (EC 6.1.1.11). Genes: serS (HVS_00055, A0A2K9EDQ5)
  tRNA(Sec) + L-serine + ATP = L-seryl-tRNA(Sec) + AMP + diphosphate + H(+) [RHEA:42580]
  tRNA(Ser) + L-serine + ATP = L-seryl-tRNA(Ser) + AMP + diphosphate + H(+) [RHEA:12292]
